Organism: Trema andersonii. Proteins placed by automatic annotation (unreviewed entries).

Member: UDP-N-acetylmuramate dehydrogenase (EC 1.3.1.98). Genes: PanWU01x14_272290 (A0A2P5B4J1)
  UDP-N-acetyl-alpha-D-muramate + NADP(+) = UDP-N-acetyl-3-O-(1-carboxyvinyl)-alpha-D-glucosamine + NADPH + H(+) [RHEA:12248]
Member: UDP-N-acetylmuramate--L-alanine ligase (EC 6.3.2.8). Genes: PanWU01x14_167950 (A0A2P5CAV2)
  UDP-N-acetyl-alpha-D-muramate + L-alanine + ATP = UDP-N-acetyl-alpha-D-muramoyl-L-alanine + ADP + phosphate + H(+) [RHEA:23372]
Other members. Genes: PanWU01x14_168960 (A0A2P5CAN4)

Pathway: peptidoglycan biosynthesis (cell wall biogenesis) in Trema andersonii.
